A KEGG organism pathway
Organism: Osmia bicornis bicornis (red mason bee) (Eukaryotes > Animals > Insects > Hymenoptera)
Derived from the reference map by orthology, which does not show that the pathway is active here.

[Genes]
114874809: proton-coupled folate transporter-like [K14613]
Mthfs (114878848): 5-formyltetrahydrofolate cyclo-ligase [K01934; EC 6.3.3.2]
pug (114882865): C-1-tetrahydrofolate synthase, cytoplasmic isoform X1 [K00288; EC 1.5.1.5, 3.5.4.9, 6.3.4.3]
MRP (114872159): multidrug resistance-associated protein 1 isoform X1 [K05665; EC 7.6.2.3]

The pathway described above: Folate transport and metabolism - Osmia bicornis bicornis (red mason bee)
KEGG pathway obb04981
Class: Organismal Systems > Digestive system
